Glutathione biosynthesis in Protopolystoma xenopodis

Class: Sulfur metabolism. Proteins placed by automatic annotation (unreviewed entries).

Sub-pathway: glutathione from L-cysteine and L-glutamate
Step 1 of 2: glutamate--cysteine ligase (EC 6.3.2.2). Genes: PXEA_LOCUS7574 (A0A3S4ZX33), PXEA_LOCUS18788 (A0A3S5FEH1), PXEA_LOCUS22005 (A0A448X5H6)
  L-cysteine + L-glutamate + ATP = gamma-L-glutamyl-L-cysteine + ADP + phosphate + H(+) [RHEA:13285]
Step 2 of 2: glutathione synthase (EC 6.3.2.3). Genes: PXEA_LOCUS30592 (A0A3S5C5R3)
  gamma-L-glutamyl-L-cysteine + glycine + ATP = glutathione + ADP + phosphate + H(+) [RHEA:13557]
